Riboflavin biosynthesis in Streptomyces gilvosporeus

Class: Cofactor biosynthesis. Proteins placed by automatic annotation (unreviewed entries).

Sub-pathway: 2-hydroxy-3-oxobutyl phosphate from D-ribulose 5-phosphate
Step 1 of 1: 3,4-dihydroxy-2-butanone-4-phosphate synthase (EC 4.1.99.12); GTP cyclohydrolase II (EC 3.5.4.25). Genes: ribBA (B1H19_09210, A0A1V0TN41)
  D-ribulose 5-phosphate = (2S)-2-hydroxy-3-oxobutyl phosphate + formate + H(+) [RHEA:18457]
  GTP + 4 H2O = 2,5-diamino-6-hydroxy-4-(5-phosphoribosylamino)-pyrimidine + formate + 2 phosphate + 3 H(+) [RHEA:23704]

Sub-pathway: 5-amino-6-(D-ribitylamino)uracil from GTP
Step 1 of 4: GTP cyclohydrolase II (EC 3.5.4.25). Genes: ribA (B1H19_07360, A0A1V0TMF0)
  GTP + 4 H2O = 2,5-diamino-6-hydroxy-4-(5-phosphoribosylamino)-pyrimidine + formate + 2 phosphate + 3 H(+) [RHEA:23704]
Step 1 of 4: GTP cyclohydrolase II (EC 3.5.4.25). Genes: ribA (B1H19_31135, A0A1V0TYM8)
  GTP + 4 H2O = 2,5-diamino-6-hydroxy-4-(5-phosphoribosylamino)-pyrimidine + formate + 2 phosphate + 3 H(+) [RHEA:23704]
  5-amino-6-(5-phospho-D-ribosylamino)uracil + H2O = 5,6-diaminouracil + D-ribose 5-phosphate [RHEA:55020]
  2,5-diamino-6-hydroxy-4-(5-phosphoribosylamino)-pyrimidine + H2O = 2,5,6-triamino-4-hydroxypyrimidine + D-ribose 5-phosphate [RHEA:23436]
Step 2 of 4: diaminohydroxyphosphoribosylaminopyrimidine deaminase (EC 3.5.4.26); 5-amino-6-(5-phosphoribosylamino)uracil reductase (EC 1.1.1.193). Genes: B1H19_09225 (A0A1V0U2E4)
  2,5-diamino-6-hydroxy-4-(5-phosphoribosylamino)-pyrimidine + H2O + H(+) = 5-amino-6-(5-phospho-D-ribosylamino)uracil + NH4(+) [RHEA:21868]
  5-amino-6-(5-phospho-D-ribitylamino)uracil + NADP(+) = 5-amino-6-(5-phospho-D-ribosylamino)uracil + NADPH + H(+) [RHEA:17845]

Sub-pathway: riboflavin from 2-hydroxy-3-oxobutyl phosphate and 5-amino-6-(D-ribitylamino)uracil
Step 1 of 2: 6,7-dimethyl-8-ribityllumazine synthase (EC 2.5.1.78). Genes: ribH (B1H19_09205, A0A1V0TN70)
  (2S)-2-hydroxy-3-oxobutyl phosphate + 5-amino-6-(D-ribitylamino)uracil = 6,7-dimethyl-8-(1-D-ribityl)lumazine + phosphate + 2 H2O + H(+) [RHEA:26152]
